Hydrogen sulfide biosynthesis in Streptomyces prasinopilosus

Class: Sulfur metabolism. Proteins placed by automatic annotation (unreviewed entries).

Sub-pathway: sulfite from sulfate
Step 2 of 3: adenylyl-sulfate kinase (EC 2.7.1.25). Genes: cysC (SAMN05216505_102173, A0A1G6LM67)
  adenosine 5'-phosphosulfate + ATP = 3'-phosphoadenylyl sulfate + ADP + H(+) [RHEA:24152]
